Lipoprotein biosynthesis (signal peptide cleavage) in Pseudogulbenkiania ferrooxidans 2002

Class: Protein modification. Proteins placed by automatic annotation (unreviewed entries).

Other members. Genes: lspA (FuraDRAFT_1237, B9Z1K2)
